Organism: Sphingobium indicum UT26S. Proteins placed by automatic annotation (unreviewed entries).

Sub-pathway: malonyl-CoA from acetyl-CoA
Step 1 of 1: biotin carboxylase (EC 6.3.4.14). Genes: accC (SJA_C1-33210, D4Z6C3)
  N(6)-biotinyl-L-lysyl-[protein] + hydrogencarbonate + ATP = N(6)-carboxybiotinyl-L-lysyl-[protein] + ADP + phosphate + H(+) [RHEA:13501]
Step 1 of 1: acetyl-CoA carboxytransferase (EC 2.1.3.15). Genes: accD (SJA_C1-21380, D4Z2Z0), accA (SJA_C1-23990, D4Z3Q1)
  N(6)-carboxybiotinyl-L-lysyl-[protein] + acetyl-CoA = N(6)-biotinyl-L-lysyl-[protein] + malonyl-CoA [RHEA:54728]

Pathway: malonyl-CoA biosynthesis (lipid metabolism) in Sphingobium indicum UT26S.
